Pentose phosphate pathway in Diaphorobacter aerolatus

Class: Carbohydrate degradation. Proteins placed by automatic annotation (unreviewed entries).

Sub-pathway: D-ribose 5-phosphate from D-ribulose 5-phosphate (non-oxidative stage)
Step 1 of 1: ribose-5-phosphate isomerase (EC 5.3.1.6). Genes: rpiA (H9K75_01300, A0A7H0GKR0)
  aldehydo-D-ribose 5-phosphate = D-ribulose 5-phosphate [RHEA:14657]

Sub-pathway: D-ribulose 5-phosphate from D-glucose 6-phosphate (oxidative stage)
Step 1 of 3: glucose-6-phosphate dehydrogenase (NADP(+)) (EC 1.1.1.49); glucose-6-phosphate dehydrogenase [NAD(P)(+)] (EC 1.1.1.363). Genes: zwf (H9K75_08380, A0A7H0GNL2)
  D-glucose 6-phosphate + NADP(+) = 6-phospho-D-glucono-1,5-lactone + NADPH + H(+) [RHEA:15841]
